# Hematopoietic cell lineage - Sorex fumeus (smoky shrew)
KEGG pathway sfum04640
Organism: Sorex fumeus (smoky shrew) (Eukaryotes > Animals > Mammals > Eulipotyphla)
The steps and any description are KEGG's general ones. This genome's genes are matched to them by orthology.
Class: Organismal Systems > Immune system

Blood-cell development progresses from a hematopoietic stem cell (HSC), which can undergo either self-renewal or differentiation into a multilineage committed progenitor cell: a common lymphoid progenitor (CLP) or a common myeloid progenitor (CMP). A CLP gives rise to the lymphoid lineage of white blood cells or leukocytes-the natural killer (NK) cells and the T and B lymphocytes. A CMP gives rise to the myeloid lineage, which comprises the rest of the leukocytes, the erythrocytes (red blood cells), and the megakaryocytes that produce platelets important in blood clotting. Cells undergoing these differentiation process express a stage- and lineage-specific set of surface markers. Therefore cellular stages are identified by the specific expression patterns of these genes.

## Genes
* DNTT (130029702): (RefSeq) DNA nucleotidylexotransferase [K00977; EC 2.7.7.31]
* CD38 (130038521): (RefSeq) ADP-ribosyl cyclase\/cyclic ADP-ribose hydrolase 1 [K01242; EC 3.2.2.6, 2.4.99.20]
* MME (130023786): (RefSeq) neprilysin [K01389; EC 3.4.24.11]
* TNF (130035954): tumor necrosis factor superfamily, member 2 [K03156]
* CD55 (130034064): decay accelerating factor [K04006]
* CD59 (130042731): CD59 antigen [K04008]
* CR2 (130033340): complement receptor type 2 [K04012]
* IL1A (130035537): interleukin 1 alpha [K04383]
* IL1R1 (130035563): interleukin 1 receptor type I [K04386]
* IL1R2 (130035789): interleukin 1 receptor type II [K04387]
* CD14 (130032918): monocyte differentiation antigen CD14 [K04391]
* IL1B (130036776): interleukin 1 beta [K04519]
* IL3RA (130019011): interleukin 3 receptor alpha [K04737]
* IL6R (130032084): interleukin 6 receptor [K05055]
* IL11RA (130026396): interleukin 11 receptor alpha [K05056]
* CSF3R (130031680): granulocyte colony-stimulating factor receptor [K05061]
* 130018856: granulocyte-macrophage colony-stimulating factor receptor alpha [K05066]
* IL5RA (130037427): interleukin 5 receptor alpha [K05067]
* IL2RA (130023980): interleukin 2 receptor alpha [K05068]
* IL4R (130046015): interleukin 4 receptor [K05071]
* IL7R (130021422): interleukin 7 receptor [K05072]
* IL9R (130043021): interleukin 9 receptor [K05073]
* EPOR (130028639): erythropoietin receptor [K05079]
* CSF1R (130032944): (RefSeq) macrophage colony-stimulating factor 1 receptor [K05090; EC 2.7.10.1]
* KIT (130020631): (RefSeq) mast\/stem cell growth factor receptor Kit isoform X1 [K05091; EC 2.7.10.1]
* FLT3 (130019412): (RefSeq) receptor-type tyrosine-protein kinase FLT3 [K05092; EC 2.7.10.1]
* IL6 (130027422): interleukin 6 [K05405]
* IL11 (130043489): interleukin 11 [K05417]
* CSF3 (130035069): granulocyte colony-stimulating factor [K05423]
* CSF2 (130033060): granulocyte-macrophage colony-stimulating factor [K05427]
* IL5 (130033137): interleukin 5 [K05428]
* IL4 (130033065): interleukin 4 [K05430]
* IL7 (130016246): interleukin 7 [K05431]
* EPO (130036463): erythropoietin [K05437]
* CSF1 (130031629): macrophage colony-stimulating factor 1 [K05453]
* FLT3LG (130043925): fms-related tyrosine kinase 3 ligand [K05454]
* KITLG (130025237): KIT ligand [K05461]
* CD44 (130043162): CD44 antigen [K06256]
* 130027372: platelet glycoprotein 4-like [K06259]
* 130027373: platelet glycoprotein 4-like [K06259]
* GP5 (130030675): platelet glycoprotein V [K06260]
* GP1BA (130024443): platelet glycoprotein Ib alpha chain [K06261]
* GP1BB (130029669): platelet glycoprotein Ib beta chain [K06262]
* GP9 (130037452): platelet glycoprotein IX [K06263]
* CD2 (130046088): T-cell surface glycoprotein CD2 [K06449]
* 130016829: T-cell surface glycoprotein CD3 delta chain [K06450]
* 130016925: T-cell surface glycoprotein CD3 epsilon chain [K06451]
* 130016929: T-cell surface glycoprotein CD3 gamma chain [K06452]
* CD4 (130016198): T-cell surface glycoprotein CD4 [K06454]
* CD5 (130039782): T-cell surface glycoprotein CD5 [K06455]
* CD8A (130028364): T-cell surface glycoprotein CD8 alpha chain [K06458]
* CD8B (130027439): T-cell surface glycoprotein CD8 beta chain [K06459]
* CD9 (130018353): CD9 antigen [K06460]
* 130021817: CD9 antigen [K06460]
* 130045011: integrin alpha-M-like [K06461]
* CD19 (130045999): B-lymphocyte antigen CD19 [K06465]
* 130045869: B-lymphocyte antigen CD20 [K06466]
* CD22 (130043947): CD22 antigen [K06467]
* CD24 (130033399): CD24 antigen [K06469]
* CD34 (130035585): CD34 antigen [K06474]
* ITGA2B (130035756): integrin alpha 2B [K06476]
* ITGA1 (130021317): integrin alpha 1 [K06480]
* ITGA2 (130021304): integrin alpha 2 [K06481]
* ITGA3 (130035368): integrin alpha 3 [K06482]
* ITGA4 (130019653): integrin alpha 4 [K06483]
* ITGA5 (130029135): integrin alpha 5 [K06484]
* ITGA6 (130019693): integrin alpha 6 [K06485]
* ITGB3 (130035579): (RefSeq) integrin beta-3 [K06493]
* TFRC (130035419): transferrin receptor [K06503]
* 130040417: HLA class II histocompatibility antigen, DM beta chain [K06752]
* THPO (130030487): thrombopoietin [K06854]
* ANPEP (130023549): (RefSeq) aminopeptidase N [K11140; EC 3.4.11.2]
